Cell cycle organisation > DNA replication > preinitiation > origin recognition complex > component ORC3
Eucalyptus grandis, MapMan bin assignment (PLAZA 5.0)

Identifier: 13.2.1.1.3
Parent bin: Cell cycle organisation > DNA replication > preinitiation > origin recognition complex

Genes assigned to this bin (1):
- LOC104450603 (origin of replication complex subunit 3)
